Lysine biosynthesis - Pseudoalteromonas xiamenensis
KEGG pathway pxi00300
Organism: Pseudoalteromonas xiamenensis (Prokaryotes > Bacteria > other Gammaproteobacteria > Pseudoalteromonas)
Genes are placed on KEGG's reference pathway by orthology. The organism may not use every step.
Class: Metabolism > Amino acid metabolism

## Lysine biosynthesis, succinyl-DAP pathway, aspartate => lysine (module M00016, complete in this genome)
1) L-Aspartate => 4-Phospho-L-aspartate. ATP + L-Aspartate <=> ADP + 4-Phospho-L-aspartate (R00480, EC 2.7.2.4). Catalysed by bifunctional aspartokinase / homoserine dehydrogenase 1: thrA (J5O05_13555).
2) 4-Phospho-L-aspartate => L-Aspartate 4-semialdehyde. L-Aspartate 4-semialdehyde + Orthophosphate + NADP+ <=> 4-Phospho-L-aspartate + NADPH + H+ (R02291, EC 1.2.1.11). Catalysed by aspartate-semialdehyde dehydrogenase: J5O05_03685, asd (J5O05_20485).
3) L-Aspartate 4-semialdehyde => (2S,4S)-4-Hydroxy-2,3,4,5-tetrahydrodipicolinate. L-Aspartate 4-semialdehyde + Pyruvate <=> (2S,4S)-4-Hydroxy-2,3,4,5-tetrahydrodipicolinate + H2O (R10147, EC 4.3.3.7). Catalysed by 4-hydroxy-tetrahydrodipicolinate synthase: dapA (J5O05_19990).
4) (2S,4S)-4-Hydroxy-2,3,4,5-tetrahydrodipicolinate => 2,3,4,5-Tetrahydrodipicolinate. 2,3,4,5-Tetrahydrodipicolinate + NAD+ + H2O <=> (2S,4S)-4-Hydroxy-2,3,4,5-tetrahydrodipicolinate + NADH + H+ (R04198, EC 1.17.1.8). Catalysed by 4-hydroxy-tetrahydrodipicolinate reductase: dapB (J5O05_02585). Alternatively: 2,3,4,5-Tetrahydrodipicolinate + NADP+ + H2O <=> (2S,4S)-4-Hydroxy-2,3,4,5-tetrahydrodipicolinate + NADPH + H+ (R04199, EC 1.17.1.8). Catalysed by 4-hydroxy-tetrahydrodipicolinate reductase: dapB.
5) 2,3,4,5-Tetrahydrodipicolinate => N-Succinyl-2-L-amino-6-oxoheptanedioate. Succinyl-CoA + 2,3,4,5-Tetrahydrodipicolinate + H2O <=> CoA + N-Succinyl-2-L-amino-6-oxoheptanedioate (R04365, EC 2.3.1.117). Catalysed by 2,3,4,5-tetrahydropyridine-2,6-dicarboxylate N-succinyltransferase: J5O05_12355, dapD (J5O05_15425).
6) N-Succinyl-2-L-amino-6-oxoheptanedioate <=> N-Succinyl-LL-2,6-diaminoheptanedioate. N-Succinyl-LL-2,6-diaminoheptanedioate + 2-Oxoglutarate <=> N-Succinyl-2-L-amino-6-oxoheptanedioate + L-Glutamate (R04475, EC 2.6.1.17). Catalysed by acetylornithine/N-succinyldiaminopimelate aminotransferase: J5O05_11370, J5O05_20050.
7) N-Succinyl-LL-2,6-diaminoheptanedioate => LL-2,6-Diaminoheptanedioate. N-Succinyl-LL-2,6-diaminoheptanedioate + H2O <=> Succinate + LL-2,6-Diaminoheptanedioate (R02734, EC 3.5.1.18). Catalysed by succinyl-diaminopimelate desuccinylase: dapE (J5O05_13535).
8) LL-2,6-Diaminoheptanedioate <=> meso-2,6-Diaminoheptanedioate (R02735, EC 5.1.1.7). Catalysed by diaminopimelate epimerase: dapF (J5O05_09320).
9) meso-2,6-Diaminoheptanedioate => L-Lysine. meso-2,6-Diaminoheptanedioate <=> L-Lysine + CO2 (R00451, EC 4.1.1.20). Catalysed by diaminopimelate decarboxylase: lysA (J5O05_09315), J5O05_12350.

## Further reactions
* UDP-N-acetylmuramoyl-L-alanyl-gamma-D-glutamyl-meso-2,6-diaminopimelate => UDP-N-acetylmuramoyl-L-alanyl-D-glutamyl-6-carboxy-L-lysyl-D-alanyl-D-alanine. ATP + UDP-N-acetylmuramoyl-L-alanyl-gamma-D-glutamyl-meso-2,6-diaminopimelate + D-Alanyl-D-alanine <=> ADP + Orthophosphate + UDP-N-acetylmuramoyl-L-alanyl-D-glutamyl-6-carboxy-L-lysyl-D-alanyl-D-alanine (R04617, EC 6.3.2.10). Catalysed by UDP-N-acetylmuramoyl-tripeptide--D-alanyl-D-alanine ligase: murF (J5O05_07430).
* L-Homoserine <=> L-Aspartate 4-semialdehyde. L-Homoserine + NAD+ <=> L-Aspartate 4-semialdehyde + NADH + H+ (R01773, EC 1.1.1.3). Catalysed by bifunctional aspartokinase / homoserine dehydrogenase 1: thrA.
* L-Homoserine <=> L-Aspartate 4-semialdehyde. L-Homoserine + NADP+ <=> L-Aspartate 4-semialdehyde + NADPH + H+ (R01775, EC 1.1.1.3). Catalysed by bifunctional aspartokinase / homoserine dehydrogenase 1: thrA.

## Compounds on the reference map, across all species
Acetyl-CoA; 2-Oxoglutarate; L-Lysine; L-Aspartate; L-Homoserine; 2-Oxoadipate; L-Aspartate 4-semialdehyde; N6-(L-1,3-Dicarboxypropyl)-L-lysine; LL-2,6-Diaminoheptanedioate; meso-2,6-Diaminoheptanedioate; L-2-Aminoadipate; (R)-2-Hydroxybutane-1,2,4-tricarboxylate; 4-Phospho-L-aspartate; L-2-Amino-6-oxoheptanedioate; 2,3,4,5-Tetrahydrodipicolinate; (Z)-But-1-ene-1,2,4-tricarboxylate; L-2-Aminoadipate 6-semialdehyde; N6-Acetyl-LL-2,6-diaminoheptanedioate; N-Succinyl-LL-2,6-diaminoheptanedioate; N-Succinyl-2-L-amino-6-oxoheptanedioate; UDP-N-acetylmuramoyl-L-alanyl-gamma-D-glutamyl-meso-2,6-diaminopimelate; UDP-N-acetylmuramoyl-L-alanyl-D-glutamyl-6-carboxy-L-lysyl-D-alanyl-D-alanine; alpha-Aminoadipoyl-S-acyl enzyme; N-Acetyl-L-2-amino-6-oxopimelate; L-2-Aminoadipate adenylate; Homoisocitrate; L-Pyrrolysine; LysW-gamma-L-alpha-aminoadipate; LysW-gamma-L-alpha-aminoadipyl 6-phosphate; LysW-gamma-L-alpha-aminoadipate 6-semialdehyde; LysW-gamma-L-lysine; (2S,4S)-4-Hydroxy-2,3,4,5-tetrahydrodipicolinate; (2R,3R)-3-Methylornithine; (2R,3R)-3-Methylornithinyl-N6-lysine; (2R,3R)-3-Methylglutamyl-5-semialdehyde-N6-lysine

## Modules complete in this genome
* Lysine biosynthesis, succinyl-DAP pathway, aspartate => lysine (M00016)

## Related pathways
* Glycolysis / Gluconeogenesis; Citrate cycle (TCA cycle); Alanine, aspartate and glutamate metabolism; Glycine, serine and threonine metabolism; Lysine degradation; Peptidoglycan biosynthesis; Pyruvate metabolism
